1-deoxy-D-xylulose 5-phosphate biosynthesis in Streptomyces mutabilis

Class: Metabolic intermediate biosynthesis. Proteins placed by automatic annotation (unreviewed entries).

Sub-pathway: 1-deoxy-D-xylulose 5-phosphate from D-glyceraldehyde 3-phosphate and pyruvate
Step 1 of 1: 1-deoxy-D-xylulose-5-phosphate synthase (EC 2.2.1.7). Genes: dxs (FM21_16610, A0A086MUG2), dxs (FM21_20100, A0A086MW74), dxs (FM21_13615, A0A086N7D3)
  D-glyceraldehyde 3-phosphate + pyruvate + H(+) = 1-deoxy-D-xylulose 5-phosphate + CO2 [RHEA:12605]
